Organism: Hordeum vulgare
Source: MapMan bin assignment (PLAZA 5.0)

Genes assigned to this bin (2):
- Horvu_MOREX_1H01G276300
- Horvu_MOREX_1H01G276100

MapMan bin: Protein translocation > chloroplast > inner envelope TIC translocation system > translocation channel (Tic110)
Identifier: 23.1.3.2
Parent bin: Protein translocation > chloroplast > inner envelope TIC translocation system
